One subsystem of EMBL GEMs Cobetia marina JCM 21022, a genome-scale metabolic model of Cobetia marina JCM 21022: 3 reactions and 5 genes.
The model file names no subsystems; reactions are grouped by the subsystem or pathway that their identifiers have in BiGG, VMH, KEGG or MetaCyc, so a group may be only a fragment of its pathway.

- D-Glyceraldehyde + H+ + NADPH -> Glycerol + NADP+ in the cytosol. Alcohol dehydrogenase  glycerol  NADP (EC 1.1.1.72), encoded by BFX80_RS01110 [WP_077373531_1].
- ATP + Dihydroxyacetone -> ADP + Dihydroxyacetone phosphate + H+ in the cytosol. Dihydroxyacetone kinase (EC 2.7.1.29), encoded by BFX80_RS11880 [WP_077372656_1].
- D-Glyceraldehyde + H2O + NAD+ -> (R)-Glycerate + 2 H+ + NADH in the cytosol. D-Glyceraldehyde dehydrogenase (EC 1.2.1.3), encoded by BFX80_RS02610 [WP_084207893_1] or BFX80_RS10220 [WP_084208791_1] or WP_084209673.1.

Subsystem: Glycerolipid metabolism